A KEGG organism pathway
Organism: Basilea psittacipulmonis (Prokaryotes > Bacteria > Betaproteobacteria > Basilea)
Projected from a reference pathway through KEGG orthologs, so not all of it need apply to this organism.

Reaction sequence 1:
1. Acetyl-[acyl-carrier protein] + Malonyl-[acyl-carrier protein] => Acetoacetyl-[acp]. Acetyl-[acyl-carrier protein] + Malonyl-[acyl-carrier protein] <=> Acetoacetyl-[acp] + CO2 + Acyl-carrier protein (R04355, EC 2.3.1.179, 2.3.1.41). Catalysed by 3-oxoacyl-[acyl-carrier-protein] synthase I: IX83_08140; 3-oxoacyl-[acyl-carrier-protein] synthase II: IX83_08015, IX83_08160.
2. Acetoacetyl-[acp] <=> (3R)-3-Hydroxybutanoyl-[acyl-carrier protein]. (3R)-3-Hydroxybutanoyl-[acyl-carrier protein] + NADP+ <=> Acetoacetyl-[acp] + NADPH + H+ (R04533, EC 1.1.1.100). Catalysed by 3-oxoacyl-[acyl-carrier protein] reductase: fabG (IX83_08025), fabG (IX83_08155).
3. (3R)-3-Hydroxybutanoyl-[acyl-carrier protein] <=> But-2-enoyl-[acyl-carrier protein]. (3R)-3-Hydroxybutanoyl-[acyl-carrier protein] <=> But-2-enoyl-[acyl-carrier protein] + H2O (R04428, EC 4.2.1.59). Catalysed by 3-hydroxyacyl-[acyl-carrier-protein] dehydratase: fabZ (IX83_04355).
4. But-2-enoyl-[acyl-carrier protein] <=> Butyryl-[acp]. Butyryl-[acp] + NAD+ <=> But-2-enoyl-[acyl-carrier protein] + NADH + H+ (R04429, EC 1.3.1.9). Catalysed by enoyl-[acyl-carrier protein] reductase I: IX83_06795. Alternatively: Butyryl-[acp] + NADP+ <=> But-2-enoyl-[acyl-carrier protein] + NADPH + H+ (R04430, EC 1.3.1.10). Catalysed by enoyl-[acyl-carrier protein] reductase I: IX83_06795.
5. Butyryl-[acp] + Malonyl-[acyl-carrier protein] => 3-Oxohexanoyl-[acp]. Butyryl-[acp] + Malonyl-[acyl-carrier protein] <=> 3-Oxohexanoyl-[acp] + CO2 + Acyl-carrier protein (R04952, EC 2.3.1.179, 2.3.1.41). Catalysed by 3-oxoacyl-[acyl-carrier-protein] synthase I: IX83_08140; 3-oxoacyl-[acyl-carrier-protein] synthase II: IX83_08015, IX83_08160.
6. 3-Oxohexanoyl-[acp] <=> (3R)-3-Hydroxyhexanoyl-[acyl-carrier protein]. (3R)-3-Hydroxyhexanoyl-[acyl-carrier protein] + NADP+ <=> 3-Oxohexanoyl-[acp] + NADPH + H+ (R04953, EC 1.1.1.100). Catalysed by 3-oxoacyl-[acyl-carrier protein] reductase: fabG.
7. (3R)-3-Hydroxyhexanoyl-[acyl-carrier protein] <=> trans-Hex-2-enoyl-[acp]. (3R)-3-Hydroxyhexanoyl-[acyl-carrier protein] <=> trans-Hex-2-enoyl-[acp] + H2O (R04954, EC 4.2.1.59). Catalysed by 3-hydroxyacyl-[acyl-carrier-protein] dehydratase: fabZ.
8. trans-Hex-2-enoyl-[acp] <=> Hexanoyl-[acp]. Hexanoyl-[acp] + NAD+ <=> trans-Hex-2-enoyl-[acp] + NADH + H+ (R04955, EC 1.3.1.9). Catalysed by enoyl-[acyl-carrier protein] reductase I: IX83_06795. Alternatively: Hexanoyl-[acp] + NADP+ <=> trans-Hex-2-enoyl-[acp] + NADPH + H+ (R04956, EC 1.3.1.10). Catalysed by enoyl-[acyl-carrier protein] reductase I: IX83_06795.
9. Hexanoyl-[acp] + Malonyl-[acyl-carrier protein] => 3-Oxooctanoyl-[acp]. Hexanoyl-[acp] + Malonyl-[acyl-carrier protein] <=> 3-Oxooctanoyl-[acp] + CO2 + Acyl-carrier protein (R04957, EC 2.3.1.179, 2.3.1.41). Catalysed by 3-oxoacyl-[acyl-carrier-protein] synthase I: IX83_08140; 3-oxoacyl-[acyl-carrier-protein] synthase II: IX83_08015, IX83_08160.
10. 3-Oxooctanoyl-[acp] <=> (3R)-3-Hydroxyoctanoyl-[acyl-carrier protein]. (3R)-3-Hydroxyoctanoyl-[acyl-carrier protein] + NADP+ <=> 3-Oxooctanoyl-[acp] + NADPH + H+ (R04536, EC 1.1.1.100). Catalysed by 3-oxoacyl-[acyl-carrier protein] reductase: fabG.
11. (3R)-3-Hydroxyoctanoyl-[acyl-carrier protein] <=> trans-Oct-2-enoyl-[acp]. (3R)-3-Hydroxyoctanoyl-[acyl-carrier protein] <=> trans-Oct-2-enoyl-[acp] + H2O (R04537, EC 4.2.1.59). Catalysed by 3-hydroxyacyl-[acyl-carrier-protein] dehydratase: fabZ.
12. trans-Oct-2-enoyl-[acp] <=> Octanoyl-[acp]. Octanoyl-[acp] + NAD+ <=> trans-Oct-2-enoyl-[acp] + NADH + H+ (R04958, EC 1.3.1.9). Catalysed by enoyl-[acyl-carrier protein] reductase I: IX83_06795. Alternatively: Octanoyl-[acp] + NADP+ <=> trans-Oct-2-enoyl-[acp] + NADPH + H+ (R04959, EC 1.3.1.10). Catalysed by enoyl-[acyl-carrier protein] reductase I: IX83_06795.
13. Octanoyl-[acp] + Malonyl-[acyl-carrier protein] => 3-Oxodecanoyl-[acp]. Octanoyl-[acp] + Malonyl-[acyl-carrier protein] <=> 3-Oxodecanoyl-[acp] + CO2 + Acyl-carrier protein (R04960, EC 2.3.1.179, 2.3.1.41). Catalysed by 3-oxoacyl-[acyl-carrier-protein] synthase I: IX83_08140; 3-oxoacyl-[acyl-carrier-protein] synthase II: IX83_08015, IX83_08160.
14. 3-Oxodecanoyl-[acp] <=> (3R)-3-Hydroxydecanoyl-[acyl-carrier protein]. (3R)-3-Hydroxydecanoyl-[acyl-carrier protein] + NADP+ <=> 3-Oxodecanoyl-[acp] + NADPH (R04534, EC 1.1.1.100). Catalysed by 3-oxoacyl-[acyl-carrier protein] reductase: fabG.
15. (3R)-3-Hydroxydecanoyl-[acyl-carrier protein] <=> trans-Dec-2-enoyl-[acp]. (3R)-3-Hydroxydecanoyl-[acyl-carrier protein] <=> trans-Dec-2-enoyl-[acp] + H2O (R04535, EC 4.2.1.59). Catalysed by 3-hydroxyacyl-[acyl-carrier-protein] dehydratase: fabZ.
16. trans-Dec-2-enoyl-[acp] <=> Decanoyl-[acp]. Decanoyl-[acp] + NAD+ <=> trans-Dec-2-enoyl-[acp] + NADH + H+ (R04961, EC 1.3.1.9). Catalysed by enoyl-[acyl-carrier protein] reductase I: IX83_06795. Alternatively: Decanoyl-[acp] + NADP+ <=> trans-Dec-2-enoyl-[acp] + NADPH + H+ (R04962, EC 1.3.1.10). Catalysed by enoyl-[acyl-carrier protein] reductase I: IX83_06795.
17. Decanoyl-[acp] + Malonyl-[acyl-carrier protein] => 3-Oxododecanoyl-[acp]. Decanoyl-[acp] + Malonyl-[acyl-carrier protein] <=> 3-Oxododecanoyl-[acp] + CO2 + Acyl-carrier protein (R04963, EC 2.3.1.179, 2.3.1.41). Catalysed by 3-oxoacyl-[acyl-carrier-protein] synthase I: IX83_08140; 3-oxoacyl-[acyl-carrier-protein] synthase II: IX83_08015, IX83_08160.
18. 3-Oxododecanoyl-[acp] <=> (3R)-3-Hydroxydodecanoyl-[acyl-carrier protein]. (3R)-3-Hydroxydodecanoyl-[acyl-carrier protein] + NADP+ <=> 3-Oxododecanoyl-[acp] + NADPH + H+ (R04964, EC 1.1.1.100). Catalysed by 3-oxoacyl-[acyl-carrier protein] reductase: fabG.
19. (3R)-3-Hydroxydodecanoyl-[acyl-carrier protein] <=> trans-Dodec-2-enoyl-[acp]. (3R)-3-Hydroxydodecanoyl-[acyl-carrier protein] <=> trans-Dodec-2-enoyl-[acp] + H2O (R04965, EC 4.2.1.59). Catalysed by 3-hydroxyacyl-[acyl-carrier-protein] dehydratase: fabZ.
20. trans-Dodec-2-enoyl-[acp] <=> Dodecanoyl-[acyl-carrier protein]. Dodecanoyl-[acyl-carrier protein] + NAD+ <=> trans-Dodec-2-enoyl-[acp] + NADH + H+ (R04724, EC 1.3.1.9). Catalysed by enoyl-[acyl-carrier protein] reductase I: IX83_06795. Alternatively: Dodecanoyl-[acyl-carrier protein] + NADP+ <=> trans-Dodec-2-enoyl-[acp] + NADPH + H+ (R04725, EC 1.3.1.10). Catalysed by enoyl-[acyl-carrier protein] reductase I: IX83_06795.
21. Dodecanoyl-[acyl-carrier protein] + Malonyl-[acyl-carrier protein] => 3-Oxotetradecanoyl-[acp]. Dodecanoyl-[acyl-carrier protein] + Malonyl-[acyl-carrier protein] <=> 3-Oxotetradecanoyl-[acp] + CO2 + Acyl-carrier protein (R04726, EC 2.3.1.179, 2.3.1.41). Catalysed by 3-oxoacyl-[acyl-carrier-protein] synthase I: IX83_08140; 3-oxoacyl-[acyl-carrier-protein] synthase II: IX83_08015, IX83_08160.
22. 3-Oxotetradecanoyl-[acp] <=> (3R)-3-Hydroxytetradecanoyl-[acyl-carrier protein]. (3R)-3-Hydroxytetradecanoyl-[acyl-carrier protein] + NADP+ <=> 3-Oxotetradecanoyl-[acp] + NADPH + H+ (R04566, EC 1.1.1.100). Catalysed by 3-oxoacyl-[acyl-carrier protein] reductase: fabG.
23. (3R)-3-Hydroxytetradecanoyl-[acyl-carrier protein] <=> trans-Tetradec-2-enoyl-[acp]. (3R)-3-Hydroxytetradecanoyl-[acyl-carrier protein] <=> trans-Tetradec-2-enoyl-[acp] + H2O (R04568, EC 4.2.1.59). Catalysed by 3-hydroxyacyl-[acyl-carrier-protein] dehydratase: fabZ.
24. trans-Tetradec-2-enoyl-[acp] <=> Tetradecanoyl-[acp]. Tetradecanoyl-[acp] + NAD+ <=> trans-Tetradec-2-enoyl-[acp] + NADH + H+ (R04966, EC 1.3.1.9). Catalysed by enoyl-[acyl-carrier protein] reductase I: IX83_06795. Alternatively: Tetradecanoyl-[acp] + NADP+ <=> trans-Tetradec-2-enoyl-[acp] + NADPH + H+ (R04967, EC 1.3.1.10). Catalysed by enoyl-[acyl-carrier protein] reductase I: IX83_06795.
25. Tetradecanoyl-[acp] + Malonyl-[acyl-carrier protein] => 3-Oxohexadecanoyl-[acp]. Tetradecanoyl-[acp] + Malonyl-[acyl-carrier protein] <=> 3-Oxohexadecanoyl-[acp] + CO2 + Acyl-carrier protein (R04968, EC 2.3.1.179, 2.3.1.41). Catalysed by 3-oxoacyl-[acyl-carrier-protein] synthase I: IX83_08140; 3-oxoacyl-[acyl-carrier-protein] synthase II: IX83_08015, IX83_08160.
26. 3-Oxohexadecanoyl-[acp] <=> (3R)-3-Hydroxypalmitoyl-[acyl-carrier protein]. (3R)-3-Hydroxypalmitoyl-[acyl-carrier protein] + NADP+ <=> 3-Oxohexadecanoyl-[acp] + NADPH + H+ (R04543, EC 1.1.1.100). Catalysed by 3-oxoacyl-[acyl-carrier protein] reductase: fabG.
27. (3R)-3-Hydroxypalmitoyl-[acyl-carrier protein] <=> trans-Hexadec-2-enoyl-[acp]. (3R)-3-Hydroxypalmitoyl-[acyl-carrier protein] <=> trans-Hexadec-2-enoyl-[acp] + H2O (R04544, EC 4.2.1.59). Catalysed by 3-hydroxyacyl-[acyl-carrier-protein] dehydratase: fabZ.
28. trans-Hexadec-2-enoyl-[acp] <=> Hexadecanoyl-[acp]. Hexadecanoyl-[acp] + NAD+ <=> trans-Hexadec-2-enoyl-[acp] + NADH + H+ (R04969, EC 1.3.1.9). Catalysed by enoyl-[acyl-carrier protein] reductase I: IX83_06795. Alternatively: Hexadecanoyl-[acp] + NADP+ <=> trans-Hexadec-2-enoyl-[acp] + NADPH + H+ (R04970, EC 1.3.1.10). Catalysed by enoyl-[acyl-carrier protein] reductase I: IX83_06795.

Reaction sequence 2 (genes listed for only part of it):
1. Acetyl-CoA <=> Malonyl-CoA. ATP + Acetyl-CoA + HCO3- <=> ADP + Orthophosphate + Malonyl-CoA (R00742, EC 6.4.1.2). Catalysed by acetyl-CoA carboxylase, biotin carboxylase subunit: IX83_02290; acetyl-CoA carboxylase carboxyl transferase subunit alpha: IX83_05575; acetyl-CoA carboxylase carboxyl transferase subunit beta: IX83_01455; acetyl-CoA carboxylase biotin carboxyl carrier protein: IX83_02285.
2. Malonyl-CoA => Malonyl-[acyl-carrier protein]. Malonyl-CoA + Acyl-carrier protein <=> CoA + Malonyl-[acyl-carrier protein] (R01626, EC 2.3.1.39). Catalysed by [acyl-carrier-protein] S-malonyltransferase: IX83_08030.
3. From the substrate of step 1: Acetyl-CoA => Acetyl-[acyl-carrier protein]. Reaction R01624. No gene is listed for this step.
4. Acetyl-[acyl-carrier protein] + Malonyl-[acyl-carrier protein] => Acetoacetyl-[acp]. Reaction R04355 (IX83_08140, IX83_08015, IX83_08160), as in step 1 of reaction sequence 1.
  Alternative to steps 3-4: Acetyl-CoA + Malonyl-[acyl-carrier protein] => Acetoacetyl-[acp]. Acetyl-CoA + Malonyl-[acyl-carrier protein] <=> Acetoacetyl-[acp] + CoA + CO2 (R10707, EC 2.3.1.180). Catalysed by 3-oxoacyl-[acyl-carrier-protein] synthase III: IX83_08035.

Further reactions:
  Acyl-[acyl-carrier protein] + Malonyl-[acyl-carrier protein] => 3-Oxoacyl-[acyl-carrier protein]. Acyl-[acyl-carrier protein] + Malonyl-[acyl-carrier protein] <=> 3-Oxoacyl-[acyl-carrier protein] + CO2 + Acyl-carrier protein (R02768, EC 2.3.1.179, 2.3.1.41). Catalysed by 3-oxoacyl-[acyl-carrier-protein] synthase I: IX83_08140; 3-oxoacyl-[acyl-carrier-protein] synthase II: IX83_08015, IX83_08160.
  3-Oxoacyl-[acyl-carrier protein] <=> (3R)-3-Hydroxyacyl-[acyl-carrier protein]. (3R)-3-Hydroxyacyl-[acyl-carrier protein] + NADP+ <=> 3-Oxoacyl-[acyl-carrier protein] + NADPH + H+ (R02767, EC 1.1.1.100). Catalysed by 3-oxoacyl-[acyl-carrier protein] reductase: fabG.
  (3R)-3-Hydroxyacyl-[acyl-carrier protein] <=> trans-2,3-Dehydroacyl-[acyl-carrier protein]. (3R)-3-Hydroxyacyl-[acyl-carrier protein] <=> trans-2,3-Dehydroacyl-[acyl-carrier protein] + H2O (R10208, EC 4.2.1.59). Catalysed by 3-hydroxyacyl-[acyl-carrier-protein] dehydratase: fabZ.
  trans-2,3-Dehydroacyl-[acyl-carrier protein] <=> Acyl-[acyl-carrier protein]. Acyl-[acyl-carrier protein] + NAD+ <=> trans-2,3-Dehydroacyl-[acyl-carrier protein] + NADH + H+ (R01403, EC 1.3.1.9). Catalysed by enoyl-[acyl-carrier protein] reductase I: IX83_06795.
  trans-2,3-Dehydroacyl-[acyl-carrier protein] <=> Acyl-[acyl-carrier protein]. Acyl-[acyl-carrier protein] + NADP+ <=> trans-2,3-Dehydroacyl-[acyl-carrier protein] + NADPH + H+ (R01404, EC 1.3.1.10). Catalysed by enoyl-[acyl-carrier protein] reductase I: IX83_06795.
  Hexadecanoyl-[acp] + Malonyl-[acyl-carrier protein] => 3-Oxostearoyl-[acp]. Hexadecanoyl-[acp] + Malonyl-[acyl-carrier protein] <=> 3-Oxostearoyl-[acp] + Acyl-carrier protein + CO2 (R07762, EC 2.3.1.179, 2.3.1.41). Catalysed by 3-oxoacyl-[acyl-carrier-protein] synthase I: IX83_08140; 3-oxoacyl-[acyl-carrier-protein] synthase II: IX83_08015, IX83_08160.
  3-Oxostearoyl-[acp] <=> (3R)-3-Hydroxyoctadecanoyl-[acyl-carrier protein]. 3-Oxostearoyl-[acp] + NADPH + H+ <=> (3R)-3-Hydroxyoctadecanoyl-[acyl-carrier protein] + NADP+ (R07763, EC 1.1.1.100). Catalysed by 3-oxoacyl-[acyl-carrier protein] reductase: fabG.
  (3R)-3-Hydroxyoctadecanoyl-[acyl-carrier protein] <=> (2E)-Octadecenoyl-[acp]. (3R)-3-Hydroxyoctadecanoyl-[acyl-carrier protein] <=> (2E)-Octadecenoyl-[acp] + H2O (R07764, EC 2.3.1.-, 4.2.1.-). Catalysed by 3-hydroxyacyl-[acyl-carrier-protein] dehydratase: fabZ.
  (2E)-Octadecenoyl-[acp] <=> Octadecanoyl-[acyl-carrier protein]. (2E)-Octadecenoyl-[acp] + NADH + H+ <=> Octadecanoyl-[acyl-carrier protein] + NAD+ (R07765, EC 1.3.1.9). Catalysed by enoyl-[acyl-carrier protein] reductase I: IX83_06795.

Other genes on the map:
  IX83_08020: acyl carrier protein [K02078]
  IX83_08085: acyl carrier protein [K02078]
  IX83_08090: acyl carrier protein [K02078]

Compounds on the reference map, across all species:
Acetyl-CoA; Malonyl-CoA; Palmitoyl-CoA; Acyl-[acyl-carrier protein]; Acyl-carrier protein; Hexadecanoic acid; Malonate; Long-chain fatty acid; 3-Oxoacyl-[acyl-carrier protein]; trans-2,3-Dehydroacyl-[acyl-carrier protein]; (9Z)-Octadecenoic acid; Oleoyl-[acyl-carrier protein]; Malonyl-[acyl-carrier protein]; (3R)-3-Hydroxyacyl-[acyl-carrier protein]; Octadecanoic acid; Decanoic acid; Dodecanoic acid; Long-chain acyl-CoA; Acetyl-[acyl-carrier protein]; Octadecanoyl-[acyl-carrier protein]; cis-Dec-3-enoyl-[acp]; But-2-enoyl-[acyl-carrier protein]; (3R)-3-Hydroxybutanoyl-[acyl-carrier protein]; (3R)-3-Hydroxydecanoyl-[acyl-carrier protein]; (3R)-3-Hydroxyoctanoyl-[acyl-carrier protein]; (3R)-3-Hydroxypalmitoyl-[acyl-carrier protein]; (3R)-3-Hydroxytetradecanoyl-[acyl-carrier protein]; Dodecanoyl-[acyl-carrier protein]; Acetoacetyl-[acp]; Butyryl-[acp]; 3-Oxohexanoyl-[acp]; (3R)-3-Hydroxyhexanoyl-[acyl-carrier protein]; trans-Hex-2-enoyl-[acp]; Hexanoyl-[acp]; 3-Oxooctanoyl-[acp]; trans-Oct-2-enoyl-[acp]; Octanoyl-[acp]; 3-Oxodecanoyl-[acp]; trans-Dec-2-enoyl-[acp]; Decanoyl-[acp]; 3-Oxododecanoyl-[acp]; (3R)-3-Hydroxydodecanoyl-[acyl-carrier protein]; trans-Dodec-2-enoyl-[acp]; 3-Oxotetradecanoyl-[acp]; trans-Tetradec-2-enoyl-[acp]; Tetradecanoyl-[acp]; 3-Oxohexadecanoyl-[acp]; trans-Hexadec-2-enoyl-[acp]; Hexadecanoyl-[acp]; Octanoic acid; Tetradecanoic acid; (9Z)-Hexadecenoic acid; 3-Oxostearoyl-[acp]; (3R)-3-Hydroxyoctadecanoyl-[acyl-carrier protein]; (2E)-Octadecenoyl-[acp]; Hexadecenoyl-[acyl-carrier protein]; Long-chain acyl-[acyl-carrier protein]; n-7 Unsaturated acyl-[acyl-carrier protein]

The pathway described above: Fatty acid biosynthesis - Basilea psittacipulmonis
KEGG pathway bpsi00061
Class: Metabolism > Lipid metabolism

Modules complete in this genome:
  Fatty acid biosynthesis, initiation (M00082)
  Fatty acid biosynthesis, elongation (M00083)

Related pathways:
  Citrate cycle (TCA cycle); Glycerolipid metabolism; Glycerophospholipid metabolism; Pyruvate metabolism; Lipoic acid metabolism
